# Fatty acid biosynthesis - Providencia stuartii MRSN 2154
KEGG pathway psi00061
Organism: Providencia stuartii MRSN 2154 (Prokaryotes > Bacteria > Enterobacteria > Providencia)
Derived from the reference map by orthology, which does not show that the pathway is active here.
Class: Metabolism > Lipid metabolism

Fatty acid biosynthesis, elongation (module M00083, complete in this genome):
1. Acetyl-[acyl-carrier protein] + Malonyl-[acyl-carrier protein] => Acetoacetyl-[acp]. Acetyl-[acyl-carrier protein] + Malonyl-[acyl-carrier protein] <=> Acetoacetyl-[acp] + CO2 + Acyl-carrier protein (R04355, EC 2.3.1.179, 2.3.1.41). Catalysed by 3-oxoacyl-[acyl-carrier-protein] synthase I: S70_02595; 3-oxoacyl-[acyl-carrier-protein] synthase II: S70_01650.
2. Acetoacetyl-[acp] <=> (3R)-3-Hydroxybutanoyl-[acyl-carrier protein]. (3R)-3-Hydroxybutanoyl-[acyl-carrier protein] + NADP+ <=> Acetoacetyl-[acp] + NADPH + H+ (R04533, EC 1.1.1.100). Catalysed by 3-oxoacyl-[acyl-carrier protein] reductase: fabG (S70_01660), S70_08850, S70_09965, S70_10115.
3. (3R)-3-Hydroxybutanoyl-[acyl-carrier protein] <=> But-2-enoyl-[acyl-carrier protein]. (3R)-3-Hydroxybutanoyl-[acyl-carrier protein] <=> But-2-enoyl-[acyl-carrier protein] + H2O (R04428, EC 4.2.1.59). Catalysed by 3-hydroxyacyl-[acyl-carrier protein] dehydratase / trans-2-decenoyl-[acyl-carrier protein] isomerase: S70_17290; 3-hydroxyacyl-[acyl-carrier-protein] dehydratase: fabZ (S70_15070).
4. But-2-enoyl-[acyl-carrier protein] <=> Butyryl-[acp]. Butyryl-[acp] + NAD+ <=> But-2-enoyl-[acyl-carrier protein] + NADH + H+ (R04429, EC 1.3.1.9). Catalysed by enoyl-[acyl-carrier protein] reductase I: S70_19655. Alternatively: Butyryl-[acp] + NADP+ <=> But-2-enoyl-[acyl-carrier protein] + NADPH + H+ (R04430, EC 1.3.1.10). Catalysed by enoyl-[acyl-carrier protein] reductase I: S70_19655.
5. Butyryl-[acp] + Malonyl-[acyl-carrier protein] => 3-Oxohexanoyl-[acp]. Butyryl-[acp] + Malonyl-[acyl-carrier protein] <=> 3-Oxohexanoyl-[acp] + CO2 + Acyl-carrier protein (R04952, EC 2.3.1.179, 2.3.1.41). Catalysed by 3-oxoacyl-[acyl-carrier-protein] synthase I: S70_02595; 3-oxoacyl-[acyl-carrier-protein] synthase II: S70_01650.
6. 3-Oxohexanoyl-[acp] <=> (3R)-3-Hydroxyhexanoyl-[acyl-carrier protein]. (3R)-3-Hydroxyhexanoyl-[acyl-carrier protein] + NADP+ <=> 3-Oxohexanoyl-[acp] + NADPH + H+ (R04953, EC 1.1.1.100). Catalysed by 3-oxoacyl-[acyl-carrier protein] reductase: fabG, S70_08850, S70_09965, S70_10115.
7. (3R)-3-Hydroxyhexanoyl-[acyl-carrier protein] <=> trans-Hex-2-enoyl-[acp]. (3R)-3-Hydroxyhexanoyl-[acyl-carrier protein] <=> trans-Hex-2-enoyl-[acp] + H2O (R04954, EC 4.2.1.59). Catalysed by 3-hydroxyacyl-[acyl-carrier protein] dehydratase / trans-2-decenoyl-[acyl-carrier protein] isomerase: S70_17290; 3-hydroxyacyl-[acyl-carrier-protein] dehydratase: fabZ.
8. trans-Hex-2-enoyl-[acp] <=> Hexanoyl-[acp]. Hexanoyl-[acp] + NAD+ <=> trans-Hex-2-enoyl-[acp] + NADH + H+ (R04955, EC 1.3.1.9). Catalysed by enoyl-[acyl-carrier protein] reductase I: S70_19655. Alternatively: Hexanoyl-[acp] + NADP+ <=> trans-Hex-2-enoyl-[acp] + NADPH + H+ (R04956, EC 1.3.1.10). Catalysed by enoyl-[acyl-carrier protein] reductase I: S70_19655.
9. Hexanoyl-[acp] + Malonyl-[acyl-carrier protein] => 3-Oxooctanoyl-[acp]. Hexanoyl-[acp] + Malonyl-[acyl-carrier protein] <=> 3-Oxooctanoyl-[acp] + CO2 + Acyl-carrier protein (R04957, EC 2.3.1.179, 2.3.1.41). Catalysed by 3-oxoacyl-[acyl-carrier-protein] synthase I: S70_02595; 3-oxoacyl-[acyl-carrier-protein] synthase II: S70_01650.
10. 3-Oxooctanoyl-[acp] <=> (3R)-3-Hydroxyoctanoyl-[acyl-carrier protein]. (3R)-3-Hydroxyoctanoyl-[acyl-carrier protein] + NADP+ <=> 3-Oxooctanoyl-[acp] + NADPH + H+ (R04536, EC 1.1.1.100). Catalysed by 3-oxoacyl-[acyl-carrier protein] reductase: fabG, S70_08850, S70_09965, S70_10115.
11. (3R)-3-Hydroxyoctanoyl-[acyl-carrier protein] <=> trans-Oct-2-enoyl-[acp]. (3R)-3-Hydroxyoctanoyl-[acyl-carrier protein] <=> trans-Oct-2-enoyl-[acp] + H2O (R04537, EC 4.2.1.59). Catalysed by 3-hydroxyacyl-[acyl-carrier protein] dehydratase / trans-2-decenoyl-[acyl-carrier protein] isomerase: S70_17290; 3-hydroxyacyl-[acyl-carrier-protein] dehydratase: fabZ.
12. trans-Oct-2-enoyl-[acp] <=> Octanoyl-[acp]. Octanoyl-[acp] + NAD+ <=> trans-Oct-2-enoyl-[acp] + NADH + H+ (R04958, EC 1.3.1.9). Catalysed by enoyl-[acyl-carrier protein] reductase I: S70_19655. Alternatively: Octanoyl-[acp] + NADP+ <=> trans-Oct-2-enoyl-[acp] + NADPH + H+ (R04959, EC 1.3.1.10). Catalysed by enoyl-[acyl-carrier protein] reductase I: S70_19655.
13. Octanoyl-[acp] + Malonyl-[acyl-carrier protein] => 3-Oxodecanoyl-[acp]. Octanoyl-[acp] + Malonyl-[acyl-carrier protein] <=> 3-Oxodecanoyl-[acp] + CO2 + Acyl-carrier protein (R04960, EC 2.3.1.179, 2.3.1.41). Catalysed by 3-oxoacyl-[acyl-carrier-protein] synthase I: S70_02595; 3-oxoacyl-[acyl-carrier-protein] synthase II: S70_01650.
14. 3-Oxodecanoyl-[acp] <=> (3R)-3-Hydroxydecanoyl-[acyl-carrier protein]. (3R)-3-Hydroxydecanoyl-[acyl-carrier protein] + NADP+ <=> 3-Oxodecanoyl-[acp] + NADPH (R04534, EC 1.1.1.100). Catalysed by 3-oxoacyl-[acyl-carrier protein] reductase: fabG, S70_08850, S70_09965, S70_10115.
15. (3R)-3-Hydroxydecanoyl-[acyl-carrier protein] <=> trans-Dec-2-enoyl-[acp]. (3R)-3-Hydroxydecanoyl-[acyl-carrier protein] <=> trans-Dec-2-enoyl-[acp] + H2O (R04535, EC 4.2.1.59). Catalysed by 3-hydroxyacyl-[acyl-carrier protein] dehydratase / trans-2-decenoyl-[acyl-carrier protein] isomerase: S70_17290; 3-hydroxyacyl-[acyl-carrier-protein] dehydratase: fabZ.
16. trans-Dec-2-enoyl-[acp] <=> Decanoyl-[acp]. Decanoyl-[acp] + NAD+ <=> trans-Dec-2-enoyl-[acp] + NADH + H+ (R04961, EC 1.3.1.9). Catalysed by enoyl-[acyl-carrier protein] reductase I: S70_19655. Alternatively: Decanoyl-[acp] + NADP+ <=> trans-Dec-2-enoyl-[acp] + NADPH + H+ (R04962, EC 1.3.1.10). Catalysed by enoyl-[acyl-carrier protein] reductase I: S70_19655.
17. Decanoyl-[acp] + Malonyl-[acyl-carrier protein] => 3-Oxododecanoyl-[acp]. Decanoyl-[acp] + Malonyl-[acyl-carrier protein] <=> 3-Oxododecanoyl-[acp] + CO2 + Acyl-carrier protein (R04963, EC 2.3.1.179, 2.3.1.41). Catalysed by 3-oxoacyl-[acyl-carrier-protein] synthase I: S70_02595; 3-oxoacyl-[acyl-carrier-protein] synthase II: S70_01650.
18. 3-Oxododecanoyl-[acp] <=> (3R)-3-Hydroxydodecanoyl-[acyl-carrier protein]. (3R)-3-Hydroxydodecanoyl-[acyl-carrier protein] + NADP+ <=> 3-Oxododecanoyl-[acp] + NADPH + H+ (R04964, EC 1.1.1.100). Catalysed by 3-oxoacyl-[acyl-carrier protein] reductase: fabG, S70_08850, S70_09965, S70_10115.
19. (3R)-3-Hydroxydodecanoyl-[acyl-carrier protein] <=> trans-Dodec-2-enoyl-[acp]. (3R)-3-Hydroxydodecanoyl-[acyl-carrier protein] <=> trans-Dodec-2-enoyl-[acp] + H2O (R04965, EC 4.2.1.59). Catalysed by 3-hydroxyacyl-[acyl-carrier protein] dehydratase / trans-2-decenoyl-[acyl-carrier protein] isomerase: S70_17290; 3-hydroxyacyl-[acyl-carrier-protein] dehydratase: fabZ.
20. trans-Dodec-2-enoyl-[acp] <=> Dodecanoyl-[acyl-carrier protein]. Dodecanoyl-[acyl-carrier protein] + NAD+ <=> trans-Dodec-2-enoyl-[acp] + NADH + H+ (R04724, EC 1.3.1.9). Catalysed by enoyl-[acyl-carrier protein] reductase I: S70_19655. Alternatively: Dodecanoyl-[acyl-carrier protein] + NADP+ <=> trans-Dodec-2-enoyl-[acp] + NADPH + H+ (R04725, EC 1.3.1.10). Catalysed by enoyl-[acyl-carrier protein] reductase I: S70_19655.
21. Dodecanoyl-[acyl-carrier protein] + Malonyl-[acyl-carrier protein] => 3-Oxotetradecanoyl-[acp]. Dodecanoyl-[acyl-carrier protein] + Malonyl-[acyl-carrier protein] <=> 3-Oxotetradecanoyl-[acp] + CO2 + Acyl-carrier protein (R04726, EC 2.3.1.179, 2.3.1.41). Catalysed by 3-oxoacyl-[acyl-carrier-protein] synthase I: S70_02595; 3-oxoacyl-[acyl-carrier-protein] synthase II: S70_01650.
22. 3-Oxotetradecanoyl-[acp] <=> (3R)-3-Hydroxytetradecanoyl-[acyl-carrier protein]. (3R)-3-Hydroxytetradecanoyl-[acyl-carrier protein] + NADP+ <=> 3-Oxotetradecanoyl-[acp] + NADPH + H+ (R04566, EC 1.1.1.100). Catalysed by 3-oxoacyl-[acyl-carrier protein] reductase: fabG, S70_08850, S70_09965, S70_10115.
23. (3R)-3-Hydroxytetradecanoyl-[acyl-carrier protein] <=> trans-Tetradec-2-enoyl-[acp]. (3R)-3-Hydroxytetradecanoyl-[acyl-carrier protein] <=> trans-Tetradec-2-enoyl-[acp] + H2O (R04568, EC 4.2.1.59). Catalysed by 3-hydroxyacyl-[acyl-carrier protein] dehydratase / trans-2-decenoyl-[acyl-carrier protein] isomerase: S70_17290; 3-hydroxyacyl-[acyl-carrier-protein] dehydratase: fabZ.
24. trans-Tetradec-2-enoyl-[acp] <=> Tetradecanoyl-[acp]. Tetradecanoyl-[acp] + NAD+ <=> trans-Tetradec-2-enoyl-[acp] + NADH + H+ (R04966, EC 1.3.1.9). Catalysed by enoyl-[acyl-carrier protein] reductase I: S70_19655. Alternatively: Tetradecanoyl-[acp] + NADP+ <=> trans-Tetradec-2-enoyl-[acp] + NADPH + H+ (R04967, EC 1.3.1.10). Catalysed by enoyl-[acyl-carrier protein] reductase I: S70_19655.
25. Tetradecanoyl-[acp] + Malonyl-[acyl-carrier protein] => 3-Oxohexadecanoyl-[acp]. Tetradecanoyl-[acp] + Malonyl-[acyl-carrier protein] <=> 3-Oxohexadecanoyl-[acp] + CO2 + Acyl-carrier protein (R04968, EC 2.3.1.179, 2.3.1.41). Catalysed by 3-oxoacyl-[acyl-carrier-protein] synthase I: S70_02595; 3-oxoacyl-[acyl-carrier-protein] synthase II: S70_01650.
26. 3-Oxohexadecanoyl-[acp] <=> (3R)-3-Hydroxypalmitoyl-[acyl-carrier protein]. (3R)-3-Hydroxypalmitoyl-[acyl-carrier protein] + NADP+ <=> 3-Oxohexadecanoyl-[acp] + NADPH + H+ (R04543, EC 1.1.1.100). Catalysed by 3-oxoacyl-[acyl-carrier protein] reductase: fabG, S70_08850, S70_09965, S70_10115.
27. (3R)-3-Hydroxypalmitoyl-[acyl-carrier protein] <=> trans-Hexadec-2-enoyl-[acp]. (3R)-3-Hydroxypalmitoyl-[acyl-carrier protein] <=> trans-Hexadec-2-enoyl-[acp] + H2O (R04544, EC 4.2.1.59). Catalysed by 3-hydroxyacyl-[acyl-carrier protein] dehydratase / trans-2-decenoyl-[acyl-carrier protein] isomerase: S70_17290; 3-hydroxyacyl-[acyl-carrier-protein] dehydratase: fabZ.
28. trans-Hexadec-2-enoyl-[acp] <=> Hexadecanoyl-[acp]. Hexadecanoyl-[acp] + NAD+ <=> trans-Hexadec-2-enoyl-[acp] + NADH + H+ (R04969, EC 1.3.1.9). Catalysed by enoyl-[acyl-carrier protein] reductase I: S70_19655. Alternatively: Hexadecanoyl-[acp] + NADP+ <=> trans-Hexadec-2-enoyl-[acp] + NADPH + H+ (R04970, EC 1.3.1.10). Catalysed by enoyl-[acyl-carrier protein] reductase I: S70_19655.

Fatty acid biosynthesis, initiation (module M00082, complete in this genome):
1. Acetyl-CoA <=> Malonyl-CoA. ATP + Acetyl-CoA + HCO3- <=> ADP + Orthophosphate + Malonyl-CoA (R00742, EC 6.4.1.2). Catalysed by acetyl-CoA carboxylase, biotin carboxylase subunit: S70_13930; acetyl-CoA carboxylase carboxyl transferase subunit alpha: S70_15100, S70_20720; acetyl-CoA carboxylase carboxyl transferase subunit beta: S70_02525; acetyl-CoA carboxylase biotin carboxyl carrier protein: S70_13935; acetyl-CoA/propionyl-CoA/long-chain acyl-CoA carboxylase, biotin carboxylase, biotin carboxyl carrier protein: S70_02000.
2. Malonyl-CoA => Malonyl-[acyl-carrier protein]. Malonyl-CoA + Acyl-carrier protein <=> CoA + Malonyl-[acyl-carrier protein] (R01626, EC 2.3.1.39). Catalysed by [acyl-carrier-protein] S-malonyltransferase: S70_01665.
3. From the substrate of step 1: Acetyl-CoA => Acetyl-[acyl-carrier protein]. Reaction R01624. No gene is listed for this step.
4. Acetyl-[acyl-carrier protein] + Malonyl-[acyl-carrier protein] => Acetoacetyl-[acp]. Reaction R04355 (S70_02595, S70_01650), as in step 1 of module M00083.
* Alternative to steps 3-4: Acetyl-CoA + Malonyl-[acyl-carrier protein] => Acetoacetyl-[acp]. Acetyl-CoA + Malonyl-[acyl-carrier protein] <=> Acetoacetyl-[acp] + CoA + CO2 (R10707, EC 2.3.1.180). Catalysed by 3-oxoacyl-[acyl-carrier-protein] synthase III: S70_01675, S70_04875.

Further reactions:
* Hexadecanoic acid => Palmitoyl-CoA. ATP + Hexadecanoic acid + CoA <=> AMP + Palmitoyl-CoA + Diphosphate (R01280, EC 6.2.1.3). Catalysed by long-chain-fatty-acid---CoA ligase: S70_03930, S70_20380.
* Acyl-[acyl-carrier protein] + Malonyl-[acyl-carrier protein] => 3-Oxoacyl-[acyl-carrier protein]. Acyl-[acyl-carrier protein] + Malonyl-[acyl-carrier protein] <=> 3-Oxoacyl-[acyl-carrier protein] + CO2 + Acyl-carrier protein (R02768, EC 2.3.1.179, 2.3.1.41). Catalysed by 3-oxoacyl-[acyl-carrier-protein] synthase I: S70_02595; 3-oxoacyl-[acyl-carrier-protein] synthase II: S70_01650.
* 3-Oxoacyl-[acyl-carrier protein] <=> (3R)-3-Hydroxyacyl-[acyl-carrier protein]. (3R)-3-Hydroxyacyl-[acyl-carrier protein] + NADP+ <=> 3-Oxoacyl-[acyl-carrier protein] + NADPH + H+ (R02767, EC 1.1.1.100). Catalysed by 3-oxoacyl-[acyl-carrier protein] reductase: fabG, S70_08850, S70_09965, S70_10115.
* (3R)-3-Hydroxyacyl-[acyl-carrier protein] <=> trans-2,3-Dehydroacyl-[acyl-carrier protein]. (3R)-3-Hydroxyacyl-[acyl-carrier protein] <=> trans-2,3-Dehydroacyl-[acyl-carrier protein] + H2O (R10208, EC 4.2.1.59). Catalysed by 3-hydroxyacyl-[acyl-carrier protein] dehydratase / trans-2-decenoyl-[acyl-carrier protein] isomerase: S70_17290; 3-hydroxyacyl-[acyl-carrier-protein] dehydratase: fabZ.
* trans-2,3-Dehydroacyl-[acyl-carrier protein] <=> Acyl-[acyl-carrier protein]. Acyl-[acyl-carrier protein] + NAD+ <=> trans-2,3-Dehydroacyl-[acyl-carrier protein] + NADH + H+ (R01403, EC 1.3.1.9). Catalysed by enoyl-[acyl-carrier protein] reductase I: S70_19655.
* trans-2,3-Dehydroacyl-[acyl-carrier protein] <=> Acyl-[acyl-carrier protein]. Acyl-[acyl-carrier protein] + NADP+ <=> trans-2,3-Dehydroacyl-[acyl-carrier protein] + NADPH + H+ (R01404, EC 1.3.1.10). Catalysed by enoyl-[acyl-carrier protein] reductase I: S70_19655.
* Hexadecanoyl-[acp] + Malonyl-[acyl-carrier protein] => 3-Oxostearoyl-[acp]. Hexadecanoyl-[acp] + Malonyl-[acyl-carrier protein] <=> 3-Oxostearoyl-[acp] + Acyl-carrier protein + CO2 (R07762, EC 2.3.1.179, 2.3.1.41). Catalysed by 3-oxoacyl-[acyl-carrier-protein] synthase I: S70_02595; 3-oxoacyl-[acyl-carrier-protein] synthase II: S70_01650.
* 3-Oxostearoyl-[acp] <=> (3R)-3-Hydroxyoctadecanoyl-[acyl-carrier protein]. 3-Oxostearoyl-[acp] + NADPH + H+ <=> (3R)-3-Hydroxyoctadecanoyl-[acyl-carrier protein] + NADP+ (R07763, EC 1.1.1.100). Catalysed by 3-oxoacyl-[acyl-carrier protein] reductase: fabG, S70_08850, S70_09965, S70_10115.
* (3R)-3-Hydroxyoctadecanoyl-[acyl-carrier protein] <=> (2E)-Octadecenoyl-[acp]. (3R)-3-Hydroxyoctadecanoyl-[acyl-carrier protein] <=> (2E)-Octadecenoyl-[acp] + H2O (R07764, EC 2.3.1.-, 4.2.1.-). Catalysed by 3-hydroxyacyl-[acyl-carrier-protein] dehydratase: fabZ.
* (2E)-Octadecenoyl-[acp] <=> Octadecanoyl-[acyl-carrier protein]. (2E)-Octadecenoyl-[acp] + NADH + H+ <=> Octadecanoyl-[acyl-carrier protein] + NAD+ (R07765, EC 1.3.1.9). Catalysed by enoyl-[acyl-carrier protein] reductase I: S70_19655.
* trans-Dec-2-enoyl-[acp] <=> cis-Dec-3-enoyl-[acp] (R07639, EC 5.3.3.14). Catalysed by 3-hydroxyacyl-[acyl-carrier protein] dehydratase / trans-2-decenoyl-[acyl-carrier protein] isomerase: S70_17290.
* Long-chain fatty acid => Long-chain acyl-CoA. ATP + Long-chain fatty acid + CoA <=> AMP + Diphosphate + Long-chain acyl-CoA (R00390, EC 6.2.1.3). Catalysed by long-chain-fatty-acid---CoA ligase: S70_03930, S70_20380.

Other genes on the map:
* acpP (S70_01655): acyl carrier protein [K02078]
* S70_09725: hypothetical protein [K02078]

Compounds on the reference map, across all species:
Acetyl-CoA; Malonyl-CoA; Palmitoyl-CoA; Acyl-[acyl-carrier protein]; Acyl-carrier protein; Hexadecanoic acid; Malonate; Long-chain fatty acid; 3-Oxoacyl-[acyl-carrier protein]; trans-2,3-Dehydroacyl-[acyl-carrier protein]; (9Z)-Octadecenoic acid; Oleoyl-[acyl-carrier protein]; Malonyl-[acyl-carrier protein]; (3R)-3-Hydroxyacyl-[acyl-carrier protein]; Octadecanoic acid; Decanoic acid; Dodecanoic acid; Long-chain acyl-CoA; Acetyl-[acyl-carrier protein]; Octadecanoyl-[acyl-carrier protein]; cis-Dec-3-enoyl-[acp]; But-2-enoyl-[acyl-carrier protein]; (3R)-3-Hydroxybutanoyl-[acyl-carrier protein]; (3R)-3-Hydroxydecanoyl-[acyl-carrier protein]; (3R)-3-Hydroxyoctanoyl-[acyl-carrier protein]; (3R)-3-Hydroxypalmitoyl-[acyl-carrier protein]; (3R)-3-Hydroxytetradecanoyl-[acyl-carrier protein]; Dodecanoyl-[acyl-carrier protein]; Acetoacetyl-[acp]; Butyryl-[acp]; 3-Oxohexanoyl-[acp]; (3R)-3-Hydroxyhexanoyl-[acyl-carrier protein]; trans-Hex-2-enoyl-[acp]; Hexanoyl-[acp]; 3-Oxooctanoyl-[acp]; trans-Oct-2-enoyl-[acp]; Octanoyl-[acp]; 3-Oxodecanoyl-[acp]; trans-Dec-2-enoyl-[acp]; Decanoyl-[acp]; 3-Oxododecanoyl-[acp]; (3R)-3-Hydroxydodecanoyl-[acyl-carrier protein]; trans-Dodec-2-enoyl-[acp]; 3-Oxotetradecanoyl-[acp]; trans-Tetradec-2-enoyl-[acp]; Tetradecanoyl-[acp]; 3-Oxohexadecanoyl-[acp]; trans-Hexadec-2-enoyl-[acp]; Hexadecanoyl-[acp]; Octanoic acid; Tetradecanoic acid; (9Z)-Hexadecenoic acid; 3-Oxostearoyl-[acp]; (3R)-3-Hydroxyoctadecanoyl-[acyl-carrier protein]; (2E)-Octadecenoyl-[acp]; Hexadecenoyl-[acyl-carrier protein]; Long-chain acyl-[acyl-carrier protein]; n-7 Unsaturated acyl-[acyl-carrier protein]

Modules complete in this genome:
* beta-Oxidation, acyl-CoA synthesis (M00086)
* Fatty acid biosynthesis, initiation (M00082)
* Fatty acid biosynthesis, elongation (M00083)

Related pathways:
* Citrate cycle (TCA cycle); Fatty acid degradation; Mycolic acid biosynthesis; beta-Alanine metabolism; Glycerolipid metabolism; Glycerophospholipid metabolism; Pyruvate metabolism; Lipoic acid metabolism
